Organism: Phoenicopterus ruber ruber. Proteins placed by automatic annotation (unreviewed entries).

Other members. Genes: N337_06130 (A0A091VBJ7)

Pathway: dopamine biosynthesis (catecholamine biosynthesis) in Phoenicopterus ruber ruber.
